Organism: Fragaria vesca
Source: MapMan bin assignment (PLAZA 5.0)

Genes assigned to this bin (1):
- FvH4_1g12790

MapMan bin: Lipid metabolism > glycerolipid biosynthesis > diacylglycerol > phosphatidate phosphatase (LPP-epsilon)
Identifier: 5.2.2.4
Parent bin: Lipid metabolism > glycerolipid biosynthesis > diacylglycerol
